Organism: Triticum turgidum
Source: MapMan bin assignment (PLAZA 5.0)

Genes assigned to this bin (2):
- TRITD6Av1G118440
- TRITD6Bv1G099510

MapMan bin: Protein modification > lipidation > glycophosphatidylinositol (GPI) anchor addition > GPI pre-assembly > phosphoethanolamine transferase-I (PIG-N)
Identifier: 18.3.4.1.6
Parent bin: Protein modification > lipidation > glycophosphatidylinositol (GPI) anchor addition > GPI pre-assembly
